DCAR_006329 targets
Daucus carota, PlantRegMap

Method: promoter scan with the factor's binding motif, no further support

Genes with the motif in their promoter (230):
DCAR_011896, DCAR_027965, DCAR_016517, DCAR_009890, DCAR_013683, DCAR_022020, DCAR_009970, DCAR_030488, DCAR_004180, DCAR_025540, DCAR_021971, DCAR_003312, DCAR_027155, DCAR_015986, DCAR_008507, DCAR_029301, DCAR_032091, DCAR_013240, DCAR_020114, DCAR_023363, DCAR_027232, DCAR_032548, DCAR_007187, DCAR_026097, DCAR_011995,
DCAR_027811, DCAR_023945, DCAR_026635, DCAR_011682, DCAR_016209, DCAR_025874, DCAR_000465, DCAR_010853, DCAR_008039, DCAR_028323, DCAR_009588, DCAR_017668, DCAR_002493, DCAR_032444, DCAR_013662, DCAR_020532, DCAR_017115, DCAR_018350, DCAR_006756, DCAR_006924, DCAR_008429, DCAR_028375, DCAR_020302, DCAR_009295, DCAR_029648,
DCAR_009201, DCAR_009607, DCAR_020356, DCAR_008443, DCAR_005339, DCAR_012691, DCAR_008506, DCAR_011562, DCAR_021989, DCAR_023651, DCAR_005666, DCAR_008797, DCAR_014298, DCAR_016519, DCAR_020125, DCAR_013241, DCAR_005354, DCAR_014625, DCAR_013992, DCAR_023923, DCAR_011613, DCAR_026382, DCAR_026005, DCAR_008104, DCAR_019293,
DCAR_030537, DCAR_012466, DCAR_008247, DCAR_006755, DCAR_027228, DCAR_011864, DCAR_007188, DCAR_025938, DCAR_022953, DCAR_025524, DCAR_018307, DCAR_013687, DCAR_011451, DCAR_012641, DCAR_019916, DCAR_009044, DCAR_015681, DCAR_002482, DCAR_004744, DCAR_008279, DCAR_010763, DCAR_032528, DCAR_018906, DCAR_007342, DCAR_030884,
DCAR_017718, DCAR_012683, DCAR_005991, DCAR_002889, DCAR_016239, DCAR_001883, DCAR_016520, DCAR_028292, DCAR_010817, DCAR_018961, DCAR_024802, DCAR_011473, DCAR_006077, DCAR_032549, DCAR_021655, DCAR_014601, DCAR_005798, DCAR_007459, DCAR_002585, DCAR_015097, DCAR_007740, DCAR_011222, DCAR_032527, DCAR_015063, DCAR_003217,
DCAR_004508, DCAR_024060, DCAR_016299, DCAR_007857, DCAR_010913, DCAR_025931, DCAR_004533, DCAR_014398, DCAR_004121, DCAR_032529, DCAR_019502, DCAR_008913, DCAR_015411, DCAR_004978, DCAR_006112, DCAR_016059, DCAR_002800, DCAR_014429, DCAR_000669, DCAR_020722, DCAR_021317, DCAR_007426, DCAR_016022, DCAR_021900, DCAR_023184,
DCAR_021762, DCAR_013470, DCAR_021753, DCAR_007878, DCAR_024768, DCAR_002337, DCAR_000837, DCAR_032547, DCAR_016888, DCAR_017350, DCAR_023606, DCAR_025229, DCAR_017380, DCAR_020078, DCAR_025533, DCAR_025993, DCAR_016414, DCAR_029248, DCAR_010167, DCAR_025405, DCAR_031330, DCAR_029478, DCAR_026222, DCAR_011416, DCAR_004888,
DCAR_024711, DCAR_016025, DCAR_014442, DCAR_009155, DCAR_029028, DCAR_004961, DCAR_009882, DCAR_017530, DCAR_023409, DCAR_006866, DCAR_018251, DCAR_004014, DCAR_027789, DCAR_008603, DCAR_011971, DCAR_018300, DCAR_014343, DCAR_012920, DCAR_010771, DCAR_006302, DCAR_025981, DCAR_019371, DCAR_005817, DCAR_002759, DCAR_008820,
DCAR_018973, DCAR_020166, DCAR_017722, DCAR_019791, DCAR_012860, DCAR_020052, DCAR_011275, DCAR_010463, DCAR_028166, DCAR_030754, DCAR_027290, DCAR_019711, DCAR_011191, DCAR_020090, DCAR_022076, DCAR_028242, DCAR_010432, DCAR_029965, DCAR_017661, DCAR_007604, DCAR_020151, DCAR_022304, DCAR_004868, DCAR_001754, DCAR_004188,
DCAR_025543, DCAR_007460, DCAR_021608, DCAR_012296, DCAR_013276
